Protein modification > lipidation > Cys-linked prenylation > type-I protein prenyltransferase heterodimer > subunit beta
Setaria viridis, MapMan bin assignment (PLAZA 5.0)

Identifier: 18.3.2.1.2
Parent bin: Protein modification > lipidation > Cys-linked prenylation > type-I protein prenyltransferase heterodimer

Genes assigned to this bin (2):
- LOC117856181 (geranylgeranyl transferase type-1 subunit beta)
- LOC117858896 (protein farnesyltransferase subunit beta)
